One subsystem of EMBL GEMs Trueperella bernardiae LCDC 89 0504, a genome-scale metabolic model of Trueperella bernardiae LCDC 89 0504: 3 reactions and 2 genes.
The model file names no subsystems; reactions are grouped by the subsystem or pathway that their identifiers have in BiGG, VMH, KEGG or MetaCyc, so a group may be only a fragment of its pathway.

1. Galactose 1 phosphate uridylyltransferase, EC 2.7.7.64
   Alpha-D-Galactose 1-phosphate + H+ + UTP ⇌ Diphosphate + UDPgalactose  (cytosol)
   Genes: WP_062612737.1 or WP_062614089.1

2. Beta-glucuronidase (tryptophanyl)
   H2O + Tryptophanyl-beta-D-glucuronide → D-Glucuronate + H+ + L-Tryptophan  (cytosol)

3. Glucuronosyltransferase (tryptophanyl)
   L-Tryptophan + UDP-D-glucuronate ⇌ UDP + Tryptophanyl-beta-D-glucuronide  (cytosol)

Subsystem: Galactose metabolism